# Cyanoamino acid metabolism - Leuconostoc citreum
KEGG pathway lci00460
Organism: Leuconostoc citreum (Prokaryotes > Bacteria > Bacilli > Leuconostoc)
Derived from the reference map by orthology, which does not show that the pathway is active here.
Class: Metabolism > Metabolism of other amino acids

## Reactions
L-Asparagine => L-Aspartate. L-Asparagine + H2O <=> L-Aspartate + Ammonia (R00485, EC 3.5.1.1). Catalysed by L-asparaginase: ansB (LCK_00715).
Glycine <=> L-Serine. 5,10-Methylenetetrahydrofolate + Glycine + H2O <=> Tetrahydrofolate + L-Serine (R00945, EC 2.1.2.1). Catalysed by glycine hydroxymethyltransferase: glyA (LCK_00725).
